Methylamine degradation in Solidesulfovibrio magneticus RS-1

Class: One-carbon metabolism. Proteins placed by automatic annotation (unreviewed entries).

Other members. Genes: DMR_15640 (C4XNT7), DMR_26360 (C4XUA5)
